Folate biosynthesis in Chlorella ohadii
Subsystem of Chlorella Ohadii GEM (fayazsoleymani/c_ohadii_GEM), a genome-scale metabolic model of Chlorella ohadii. It holds 3 reactions and 3 genes.
The model file names no subsystems; reactions are grouped by the subsystem or pathway that their identifiers have in BiGG, VMH, KEGG or MetaCyc, so a group may be only a fragment of its pathway.

1. 7,8-dihydroneopterin:oxygen oxidoreductase (R11037)
   D-erythro-7,8-dihydroneopterin + oxygen => 7,8-Dihydroxanthopterin + glycolaldehyde + formate  (mitochondrion)
   Genes: KAI7836408.1

2. dihydrofolate:NADP+ oxidoreductase (R02236)
   NADP+ + Dihydrofolate => NADPH + H+ + Folate  (cytoplasm)
   Genes: KAI7835631.1 or KAI7835628.1 Closed in the default model.

3. dihydrofolate:NAD+ oxidoreductase (R02235)
   NAD+ + Dihydrofolate => NADH + H+ + Folate  (cytoplasm)
   Genes: KAI7835631.1 or KAI7835628.1 Closed in the default model.

Genes: KAI7836408.1, KAI7835631.1, KAI7835628.1